Pathway: Pyrimidine metabolism - Lactiplantibacillus argentoratensis
KEGG pathway larg00240
Organism: Lactiplantibacillus argentoratensis (Prokaryotes > Bacteria > Bacilli > Lactiplantibacillus)
Genes are placed on KEGG's reference pathway by orthology. The organism may not use every step.
Class: Metabolism > Nucleotide metabolism

Pyrimidine deoxyribonucleotide biosynthesis, UDP => dTTP (module M00938, complete in this genome)
(1) UDP => dUDP. dUDP + Thioredoxin disulfide + H2O <=> Thioredoxin + UDP (R02018, EC 1.17.4.1). Catalysed by ribonucleoside-diphosphate reductase alpha chain: nrdE (LPA65_02730), nrdE (LPA65_16025); ribonucleoside-diphosphate reductase beta chain: nrdF (LPA65_02725), nrdF (LPA65_16015), LPA65_16020.
(2) dUDP <=> dUTP. ATP + dUDP <=> ADP + dUTP (R02331, EC 2.7.4.6). Catalysed by nucleoside-diphosphate kinase: LPA65_01070.
(3) dUTP => dUMP. dUTP + H2O <=> dUMP + Diphosphate (R02100, EC 3.6.1.23). Catalysed by dUTP diphosphatase: LPA65_02605.
(4) dUMP => dTMP. dUMP + 5,10-Methylenetetrahydrofolate <=> Dihydrofolate + dTMP (R02101, EC 2.1.1.45). Catalysed by thymidylate synthase: LPA65_07475.
(5) dTMP => dTDP. ATP + dTMP <=> ADP + dTDP (R02094, EC 2.7.4.9). Catalysed by dTMP kinase: LPA65_02775.
(6) dTDP <=> dTTP. ATP + dTDP <=> ADP + dTTP (R02093, EC 2.7.4.6). Catalysed by nucleoside-diphosphate kinase: LPA65_01070.

Pyrimidine ribonucleotide biosynthesis, UMP => UDP/UTP,CDP/CTP (module M00052, complete in this genome)
(1) UMP <=> UDP. ATP + UMP <=> ADP + UDP (R00158, EC 2.7.4.22). Catalysed by uridylate kinase: LPA65_08155.
(2) UDP <=> UTP. ATP + UDP <=> ADP + UTP (R00156, EC 2.7.4.6). Catalysed by nucleoside-diphosphate kinase: LPA65_01070.
(3) UTP => CTP. ATP + UTP + Ammonia <=> ADP + Orthophosphate + CTP (R00571, EC 6.3.4.2). Catalysed by CTP synthase: LPA65_02090. Alternatively: ATP + UTP + L-Glutamine + H2O <=> ADP + Orthophosphate + CTP + L-Glutamate (R00573, EC 6.3.4.2). Catalysed by CTP synthase: LPA65_02090.
(4) CTP <=> CDP. ATP + CDP <=> ADP + CTP (R00570, EC 2.7.4.6). Catalysed by nucleoside-diphosphate kinase: LPA65_01070.

Deoxyribonucleotide biosynthesis, ADP/GDP/CDP/UDP => dATP/dGTP/dCTP/dUTP (module M00053, complete in this genome)
(1) ADP => dADP. dADP + Thioredoxin disulfide + H2O <=> Thioredoxin + ADP (R02017, EC 1.17.4.1). Catalysed by ribonucleoside-diphosphate reductase alpha chain: nrdE; ribonucleoside-diphosphate reductase beta chain: nrdF, LPA65_16020.
(2) dADP => dATP. ATP + dADP <=> ADP + dATP (R01137, EC 2.7.4.6). Catalysed by nucleoside-diphosphate kinase: LPA65_01070.
(3) New starting compound: GDP => dGDP. dGDP + Thioredoxin disulfide + H2O <=> GDP + Thioredoxin (R02019, EC 1.17.4.1). Catalysed by ribonucleoside-diphosphate reductase alpha chain: nrdE; ribonucleoside-diphosphate reductase beta chain: nrdF, LPA65_16020.
(4) dGDP => dGTP. ATP + dGDP <=> ADP + dGTP (R01857, EC 2.7.4.6). Catalysed by nucleoside-diphosphate kinase: LPA65_01070.
(5) New starting compound: CDP => dCDP. dCDP + Thioredoxin disulfide + H2O <=> Thioredoxin + CDP (R02024, EC 1.17.4.1). Catalysed by ribonucleoside-diphosphate reductase alpha chain: nrdE; ribonucleoside-diphosphate reductase beta chain: nrdF, LPA65_16020.
(6) dCDP <=> dCTP. ATP + dCDP <=> ADP + dCTP (R02326, EC 2.7.4.6). Catalysed by nucleoside-diphosphate kinase: LPA65_01070.
(7) New starting compound: UDP => dUDP. Reaction R02018 (nrdE, nrdF, LPA65_16020), as in step 1 of module M00938.
(8) dUDP <=> dUTP. Reaction R02331 (LPA65_01070), as in step 2 of module M00938.

De novo pyrimidine biosynthesis, glutamine (+ PRPP) => UMP (module M00051, partly present)
(1) L-Glutamine => Carbamoyl phosphate. 2 ATP + L-Glutamine + HCO3- + H2O <=> 2 ADP + Orthophosphate + L-Glutamate + Carbamoyl phosphate (R00575, EC 6.3.5.5). Catalysed by carbamoyl-phosphate synthase large subunit: LPA65_02225, LPA65_07135, LPA65_11680; carbamoyl-phosphate synthase small subunit: LPA65_02230, LPA65_07130, LPA65_11685.
(2) Carbamoyl phosphate => N-Carbamoyl-L-aspartate. Carbamoyl phosphate + L-Aspartate <=> Orthophosphate + N-Carbamoyl-L-aspartate (R01397, EC 2.1.3.2). Catalysed by aspartate carbamoyltransferase catalytic subunit: LPA65_11695.
(3) N-Carbamoyl-L-aspartate <=> (S)-Dihydroorotate. (S)-Dihydroorotate + H2O <=> N-Carbamoyl-L-aspartate (R01993, EC 3.5.2.3). Catalysed by dihydroorotase: LPA65_11690.
(4) (S)-Dihydroorotate <=> Orotate. (S)-Dihydroorotate + NAD+ <=> Orotate + H+ + NADH (R01869, EC 1.3.1.14). Catalysed by dihydroorotate dehydrogenase (NAD+) catalytic subunit: LPA65_11675.
(5) Orotate + 5-Phospho-alpha-D-ribose 1-diphosphate <=> Orotidine 5'-phosphate. Orotidine 5'-phosphate + Diphosphate <=> Orotate + 5-Phospho-alpha-D-ribose 1-diphosphate (R01870, EC 2.4.2.10). Catalysed by orotate phosphoribosyltransferase: LPA65_11665.
(6) Orotidine 5'-phosphate => UMP. Orotidine 5'-phosphate <=> UMP + CO2 (R00965, EC 4.1.1.23). Catalysed by orotidine-5'-phosphate decarboxylase: LPA65_11670.

Further reactions
Uracil => UMP. UMP + Diphosphate <=> Uracil + 5-Phospho-alpha-D-ribose 1-diphosphate (R00966, EC 2.4.2.9). Catalysed by uracil phosphoribosyltransferase: LPA65_09670; pyrimidine operon attenuation protein / uracil phosphoribosyltransferase: pyrR (LPA65_07125), pyrR (LPA65_11700).
Uridine => UMP. ATP + Uridine <=> ADP + UMP (R00964, EC 2.7.1.48). Catalysed by uridine kinase: LPA65_06165.
Uridine => UMP. UTP + Uridine <=> UDP + UMP (R00967). Catalysed by uridine kinase: LPA65_06165.
Uridine => UMP. GTP + Uridine <=> GDP + UMP (R00968, EC 2.7.1.48). Catalysed by uridine kinase: LPA65_06165.
Uridine => UMP. ITP + Uridine <=> IDP + UMP (R00970). Catalysed by uridine kinase: LPA65_06165.
Uridine => UMP. dGTP + Uridine <=> dGDP + UMP (R01880). Catalysed by uridine kinase: LPA65_06165.
Uridine => UMP. dTTP + Uridine <=> dTDP + UMP (R02097). Catalysed by uridine kinase: LPA65_06165.
Uridine => UMP. dCTP + Uridine <=> dCDP + UMP (R02327). Catalysed by uridine kinase: LPA65_06165.
Uridine => UMP. dUTP + Uridine <=> dUDP + UMP (R02332). Catalysed by uridine kinase: LPA65_06165.
dUMP => dUDP. ATP + dUMP <=> ADP + dUDP (R02098, EC 2.7.4.9). Catalysed by dTMP kinase: LPA65_02775.
Deoxyuridine => dUMP. ATP + Deoxyuridine <=> ADP + dUMP (R02099, EC 2.7.1.21). Catalysed by thymidine kinase: LPA65_09695.
Thymidine => dTMP. ATP + Thymidine <=> ADP + dTMP (R01567, EC 2.7.1.21). Catalysed by thymidine kinase: LPA65_09695.
UTP => dUTP. UTP + Formate <=> dUTP + CO2 + H2O (R11635, EC 1.1.98.6). Catalysed by ribonucleoside-triphosphate reductase (formate): LPA65_12650, LPA65_15780.
Cytidine => CMP. ATP + Cytidine <=> ADP + CMP (R00513, EC 2.7.1.48). Catalysed by uridine kinase: LPA65_06165.
Cytidine => CMP. UTP + Cytidine <=> UDP + CMP (R00516). Catalysed by uridine kinase: LPA65_06165.
CMP <=> CDP. ATP + CMP <=> ADP + CDP (R00512, EC 2.7.4.25). Catalysed by CMP/dCMP kinase: LPA65_07530.
dCMP => dUMP. dCMP + H2O <=> dUMP + Ammonia (R01663, EC 3.5.4.12). Catalysed by dCMP deaminase: LPA65_08505.
dCMP <=> dCDP. ATP + dCMP <=> ADP + dCDP (R01665, EC 2.7.4.25). Catalysed by CMP/dCMP kinase: LPA65_07530.
2'-Deoxy-5-hydroxymethylcytidine-5'-diphosphate => 2'-Deoxy-5-hydroxymethylcytidine-5'-triphosphate. 2'-Deoxy-5-hydroxymethylcytidine-5'-diphosphate + ATP <=> 2'-Deoxy-5-hydroxymethylcytidine-5'-triphosphate + ADP (R00139, EC 2.7.4.6). Catalysed by nucleoside-diphosphate kinase: LPA65_01070.
Cytidine => CMP. GTP + Cytidine <=> GDP + CMP (R00517, EC 2.7.1.48). Catalysed by uridine kinase: LPA65_06165.
Cytidine => CMP. dATP + Cytidine <=> dADP + CMP (R01548). Catalysed by uridine kinase: LPA65_06165.
Cytidine => CMP. dGTP + Cytidine <=> dGDP + CMP (R02091). Catalysed by uridine kinase: LPA65_06165.
Cytidine => CMP. dCTP + Cytidine <=> dCDP + CMP (R02371). Catalysed by uridine kinase: LPA65_06165.
Cytidine => CMP. dUTP + Cytidine <=> dUDP + CMP (R02372). Catalysed by uridine kinase: LPA65_06165.
CTP => dCTP. CTP + Formate <=> dCTP + CO2 + H2O (R11636, EC 1.1.98.6). Catalysed by ribonucleoside-triphosphate reductase (formate): LPA65_12650, LPA65_15780.
2',3'-Cyclic UMP => 3'-UMP. 2',3'-Cyclic UMP + H2O <=> 3'-UMP (R03538, EC 3.1.4.16). Catalysed by 2',3'-cyclic-nucleotide 2'-phosphodiesterase: LPA65_09330.
2',3'-Cyclic CMP => 3'-CMP. 2',3'-Cyclic CMP + H2O <=> 3'-CMP (R03929, EC 3.1.4.16). Catalysed by 2',3'-cyclic-nucleotide 2'-phosphodiesterase: LPA65_09330.

Modules complete in this genome
Pyrimidine ribonucleotide biosynthesis, UMP => UDP/UTP,CDP/CTP (M00052)
Deoxyribonucleotide biosynthesis, ADP/GDP/CDP/UDP => dATP/dGTP/dCTP/dUTP (M00053)
Pyrimidine deoxyribonucleotide biosynthesis, UDP => dTTP (M00938)
